One subsystem of EMBL GEMs Leifsonia aquatica ATCC 14665, a genome-scale metabolic model of Leifsonia aquatica ATCC 14665: 3 reactions and 7 genes.
The model file names no subsystems; reactions are grouped by the subsystem or pathway that their identifiers have in BiGG, VMH, KEGG or MetaCyc, so a group may be only a fragment of its pathway.

1. Methylglyoxal synthase, EC 4.2.3.3
   Dihydroxyacetone phosphate → Methylglyoxal + Phosphate  (cytosol)
   Genes: WP_021764616.1 (can also be spontaneous)

2. Aldose reductase (methylglyoxal), EC 1.1.1.-
   H+ + Methylglyoxal + NADPH → Acetol + NADP+  (cytosol)
   Genes: WP_021758332.1 or WP_021762672.1 or WP_021762819.1 or WP_021765491.1 or WP_039921144.1

3. L-Lactaldehyde:NADP+ 1-oxidoreductase, EC 1.2.1.49
   H+ + Methylglyoxal + NADPH → L-Lactaldehyde + NADP+  (cytosol)
   Genes: WP_021762711.1

Subsystem: Methylglyoxal Metabolism